Organism: Nocardioides marmotae. Proteins placed by automatic annotation (unreviewed entries).

Member: 3-hydroxyacyl-CoA dehydrogenase (EC 1.1.1.35). Genes: GGQ22_20730 (A0A6I3JHN0)
  a (3S)-3-hydroxyacyl-CoA + NAD(+) = a 3-oxoacyl-CoA + NADH + H(+) [RHEA:22432]

Pathway: fatty acid beta-oxidation (lipid metabolism) in Nocardioides marmotae.
